Organism: Chenopodium quinoa
Source: MapMan bin assignment (MapMan store resource 546)

Genes assigned to this bin (2):
- aur62034033-ra
- aur62038597-ra

MapMan bin: Cellular respiration > oxidative phosphorylation > NADH dehydrogenase complex > assembly > assembly factor (NDUFAF3)
Identifier: 2.4.1.5.4
Parent bin: Cellular respiration > oxidative phosphorylation > NADH dehydrogenase complex > assembly
